Pyruvate fermentation to lactate in Pengzhenrongella sicca

Class: Fermentation. Proteins placed by automatic annotation (unreviewed entries).

Sub-pathway: (S)-lactate from pyruvate
Step 1 of 1: L-lactate dehydrogenase (EC 1.1.1.27). Genes: ldh (J4E96_06580, A0A8A4ZH79)
  (S)-lactate + NAD(+) = pyruvate + NADH + H(+) [RHEA:23444]
